Organism: Saccharum spontaneum
Source: MapMan bin assignment (PLAZA 5.0)

Genes assigned to this bin (2):
- Sspon.04G0009380-1A
- Sspon.04G0009380-2B

MapMan bin: DNA damage response > mismatch repair (MMR) > MLH1-PMS1 heterodimer > component PMS1
Identifier: 14.7.2.2
Parent bin: DNA damage response > mismatch repair (MMR) > MLH1-PMS1 heterodimer
